Organism: Rattus norvegicus (translated from human by orthology)
Evidence: text mining, prediction, high-throughput screens or automatic expansion of pathway diagrams; not curated as such by hand

Text-mined or predicted regulation:
- Esr1 induces transcription of [this gene product] [ARACNe-GTEx, ExTRI, PAZAR, DoRothEA confidence D; PMID 19749156, 20211987]
- A0A0G2K2R3 induces transcription of [this gene product] [ExTRI, GEREDB; PMID 20371740]
- Pitx2 (Pituitary homeobox 2) induces transcription of [this gene product] [ExTRI; PMID 22120521]
- Transcription factors without a cited paper, each regulates transcription of [this gene product]: A0A8I5ZMQ8, Foxa1, Gata3 [PAZAR, DoRothEA confidence D]; Nfkb2 [ReMap, DoRothEA confidence D]

Target: A0A0G2K118
Identifier: A0A0G2K118